Pathway: Glycerolipid metabolism - Equus przewalskii (Przewalski's horse)
KEGG pathway epz00561
Organism: Equus przewalskii (Przewalski's horse) (Eukaryotes > Animals > Mammals > Perissodactyla)
Derived from the reference map by orthology, which does not show that the pathway is active here.
Class: Metabolism > Lipid metabolism

## Triacylglycerol biosynthesis (module M00089, complete in this genome)
1. sn-Glycerol 3-phosphate => 1-Acyl-sn-glycerol 3-phosphate. sn-Glycerol 3-phosphate + Acyl-CoA <=> 1-Acyl-sn-glycerol 3-phosphate + CoA (R00851, EC 2.3.1.15). Catalysed by glycerol-3-phosphate O-acyltransferase 1/2: GPAM (103564046), GPAT2 (103563044); glycerol-3-phosphate O-acyltransferase 3/4: GPAT3 (103549095), GPAT4 (103552878).
2. 1-Acyl-sn-glycerol 3-phosphate => Phosphatidate. Phosphatidate + CoA <=> 1-Acyl-sn-glycerol 3-phosphate + Acyl-CoA (R02241, EC 2.3.1.51). Catalysed by lysophosphatidate acyltransferase: AGPAT1 (103566649), AGPAT2 (103567693); lysocardiolipin and lysophospholipid acyltransferase: LCLAT1 (103547518); lysophospholipid acyltransferase 1/2: MBOAT2 (103549353), MBOAT1 (103556104); lysophosphatidic acid acyltransferase / lysophosphatidylinositol acyltransferase: AGPAT3 (103561235), AGPAT4 (103556186); lysophosphatidiate acyltransferase: AGPAT5 (103547368).
3. Phosphatidate => 1,2-Diacyl-sn-glycerol. Phosphatidate + H2O <=> 1,2-Diacyl-sn-glycerol + Orthophosphate (R02239, EC 3.1.3.4). Catalysed by phospholipid phosphatase: 103544352, PLPP3 (103541495), PLPP2 (103545237); phosphatidate phosphatase LPIN: LPIN3 (103562222), LPIN2 (103559956), LPIN1 (103566394); diacylglycerol diphosphate phosphatase / phosphatidate phosphatase: PLPP4 (103547111), PLPP5 (103560270).
4. 1,2-Diacyl-sn-glycerol => Triacylglycerol. Triacylglycerol + CoA <=> 1,2-Diacyl-sn-glycerol + Acyl-CoA (R02251, EC 2.3.1.20). Catalysed by diacylglycerol O-acyltransferase 1: DGAT1 (103540220); diacylglycerol O-acyltransferase 2: DGAT2 (103548227); 2-acylglycerol O-acyltransferase 3: MOGAT3 (103566972).

## Acylglycerol degradation (module M00098, complete in this genome)
1. Triacylglycerol => 1,2-Diacyl-sn-glycerol. Triacylglycerol + H2O <=> 1,2-Diacyl-sn-glycerol + Fatty acid (R02250, EC 3.1.1.3). Catalysed by bile salt-stimulated lipase: CEL (103553673); patatin-like phospholipase domain-containing protein 3: PNPLA3 (103557941); pancreatic triacylglycerol lipase: PNLIP (103547380); pancreatic lipase-related protein 1: PNLIPRP1 (103547385); pancreatic lipase-related protein 2: PNLIPRP2 (103547379); pancreatic lipase-related protein 3: PNLIPRP3 (103547381); gastric triacylglycerol lipase: 103542596, 103542724, 103567446; patatin-like phospholipase domain-containing protein 2: PNPLA2 (103544296); hepatic triacylglycerol lipase: LIPC (103552039); endothelial lipase: LIPG (103547460).
2. 1,2-Diacyl-sn-glycerol => 1-Acylglycerol. 1,2-Diacyl-sn-glycerol + H2O <=> 1-Acylglycerol + Fatty acid (R02687, EC 3.1.1.3). Catalysed by bile salt-stimulated lipase: CEL; patatin-like phospholipase domain-containing protein 3: PNPLA3; pancreatic triacylglycerol lipase: PNLIP; pancreatic lipase-related protein 1: PNLIPRP1; pancreatic lipase-related protein 2: PNLIPRP2; pancreatic lipase-related protein 3: PNLIPRP3; gastric triacylglycerol lipase: 103542596, 103542724, 103567446; patatin-like phospholipase domain-containing protein 2: PNPLA2; hepatic triacylglycerol lipase: LIPC; endothelial lipase: LIPG.
3. 1-Acylglycerol => Glycerol. 1-Acylglycerol + H2O <=> Glycerol + Fatty acid (R01351, EC 3.1.1.23). Catalysed by acylglycerol lipase: MGLL (103565949); abhydrolase domain-containing protein 16A: ABHD16A (103562484).

## Further reactions
- Glycerol => sn-Glycerol 3-phosphate. ATP + Glycerol <=> ADP + sn-Glycerol 3-phosphate (R00847, EC 2.7.1.30). Catalysed by glycerol kinase: GK2 (103549909), GK (103542524).
- 1-Acylglycerol => 1-Acyl-sn-glycerol 3-phosphate. ATP + 1-Acylglycerol <=> ADP + 1-Acyl-sn-glycerol 3-phosphate (R02757, EC 2.7.1.94). Catalysed by acylglycerol kinase: AGK (103555281).
- 1-Acylglycerol => 1,2-Diacyl-sn-glycerol. Acyl-CoA + 1-Acylglycerol <=> CoA + 1,2-Diacyl-sn-glycerol (R03755, EC 2.3.1.22). Catalysed by 2-acylglycerol O-acyltransferase 3: MOGAT3; 2-acylglycerol O-acyltransferase 1: MOGAT1 (103547278).
- 1,2-Diacyl-sn-glycerol => Phosphatidate. ATP + 1,2-Diacyl-sn-glycerol <=> ADP + Phosphatidate (R02240, EC 2.7.1.107). Catalysed by diacylglycerol kinase (ATP): DGKE (103550761), DGKI (103555153), DGKZ (103566899), DGKH (103560343), DGKB (103551018), DGKK (103541261), DGKA (103560195), DGKQ (103565374), DGKG (103556371), DGKD (103555976).
- Digalactosyl-diacylglycerol => 1,2-Diacyl-3-beta-D-galactosyl-sn-glycerol. Digalactosyl-diacylglycerol + H2O <=> 1,2-Diacyl-3-beta-D-galactosyl-sn-glycerol + D-Galactose (R04470, EC 3.2.1.22). Catalysed by alpha-galactosidase: GLA (103542795).
- Triacylglycerol => Fatty acid + 1,2-Diacyl-sn-glycerol. Glycerol + Fatty acid <=> Triacylglycerol (R01350, EC 3.1.1.34). Catalysed by lipoprotein lipase: LPL (103559571).
- 1-Acylglycerol => 1,2-Diacyl-sn-glycerol. 2,3-Dehydroacyl-CoA + 1-Acylglycerol <=> CoA + 1,2-Diacyl-sn-glycerol (R03756, EC 2.3.1.22). Catalysed by 2-acylglycerol O-acyltransferase 3: MOGAT3; 2-acylglycerol O-acyltransferase 1: MOGAT1.
- Glycerone => Glycerone phosphate. ATP + Glycerone <=> ADP + Glycerone phosphate (R01011, EC 2.7.1.29). Catalysed by triose/dihydroxyacetone kinase / FAD-AMP lyase (cyclizing): TKFC (103563966).
- Glycerol <=> D-Glyceraldehyde. Glycerol + NAD+ <=> D-Glyceraldehyde + NADH + H+ (R01036, EC 1.1.1.21). Catalysed by aldehyde reductase: AKR1B1 (103551318).
- D-Glyceraldehyde <=> D-Glycerate. D-Glyceraldehyde + NAD+ + H2O <=> D-Glycerate + NADH + H+ (R01752, EC 1.2.1.3). Catalysed by aldehyde dehydrogenase (NAD+): ALDH2 (103554562), ALDH1B1 (103565364), ALDH3A2 (103540931), ALDH16A1 (103553330); aldehyde dehydrogenase family 9 member A1: ALDH9A1 (103547344); aldehyde dehydrogenase family 7 member A1: ALDH7A1 (103557440).
- D-Glycerate => 2-Phospho-D-glycerate. D-Glycerate + ATP <=> 2-Phospho-D-glycerate + ADP (R08572, EC 2.7.1.165). Catalysed by glycerate 2-kinase: GLYCTK (103546518).
- Glycerol <=> D-Glyceraldehyde. Glycerol + NADP+ <=> D-Glyceraldehyde + NADPH + H+ (R01041, EC 1.1.1.2, 1.1.1.21). Catalysed by alcohol dehydrogenase (NADP+): AKR1A1 (103551882); aldehyde reductase: AKR1B1.

## Modules complete in this genome
- Acylglycerol degradation (M00098)
- Triacylglycerol biosynthesis (M00089)
